D-alanine biosynthesis in Agromyces atrinae

Class: Amino-acid biosynthesis. Proteins placed by automatic annotation (unreviewed entries).

Sub-pathway: D-alanine from L-alanine
Step 1 of 1: alanine racemase (EC 5.1.1.1). Genes: alr (ESP50_06140, A0A4Q2MBP1)
  L-alanine = D-alanine [RHEA:20249]
